Hydrogen sulfide biosynthesis in Vibrio sinaloensis DSM 21326

Class: Sulfur metabolism. Proteins placed by automatic annotation (unreviewed entries).

Sub-pathway: sulfite from sulfate
Step 1 of 3: sulfate adenylyltransferase (EC 2.7.7.4). Genes: cysD (VISI1226_20485, E8M0X1), cysN (VISI1226_20490, E8M0X2)
  sulfate + ATP + H(+) = adenosine 5'-phosphosulfate + diphosphate [RHEA:18133]
Step 2 of 3: adenylyl-sulfate kinase (EC 2.7.1.25). Genes: cysC (VISI1226_20500, E8M0X4)
  adenosine 5'-phosphosulfate + ATP = 3'-phosphoadenylyl sulfate + ADP + H(+) [RHEA:24152]
Step 3 of 3: phosphoadenylyl-sulfate reductase (thioredoxin) (EC 1.8.4.8). Genes: cysH (VISI1226_20695, E8M113)
  [thioredoxin]-disulfide + sulfite + adenosine 3',5'-bisphosphate + 2 H(+) = [thioredoxin]-dithiol + 3'-phosphoadenylyl sulfate [RHEA:11724]

Sub-pathway: hydrogen sulfide from sulfite (NADPH route)
Step 1 of 1: assimilatory sulfite reductase (NADPH) (EC 1.8.1.2). Genes: cysJ (VISI1226_20685, E8M111), cysI (VISI1226_20690, E8M112)
  hydrogen sulfide + 3 NADP(+) + 3 H2O = sulfite + 3 NADPH + 4 H(+) [RHEA:13801]
